Nitrogen metabolism in Bacillus paramobilis
Subsystem of 2817477.3 (emmamglass/ProbioticsAndWomensHealth), a genome-scale metabolic model of Bacillus paramobilis. It holds 7 reactions and 15 genes.
The model file names no subsystems; reactions are grouped by the subsystem or pathway that their identifiers have in BiGG, VMH, KEGG or MetaCyc, so a group may be only a fragment of its pathway.
Gene identifiers with a prefix, such as amij:EQM06_11510, appear to be sequence matches in KEGG and can belong to other species.

1. ethylnitronate:oxygen 2-oxidoreductase (nitrite-forming) (rxn14250_c), EC 1.13.12.16
   Ethylnitronate + O2 + FMNH2 + H+ ⇌ FMN + Acetaldehyde + Nitrite + H2O  (cytosol)
   Genes: amij:EQM06_11510 or abut:Ami103574_14870 or btf:YBT020_07480 or llg:44548918_01433 or amic:Ami3637_09295

2. Ferredoxin--Nitrite Reductase (rxn32447_c), EC 1.7.7.1
   7 H+ + Nitrite + 6 Reducedferredoxin ⇌ 2 H2O + NH3 + 6 Oxidizedferredoxin  (cytosol)
   Genes: bcf:bcf_07210

3. reduced ferredoxin:dinitrogen oxidoreductase (ATP-hydrolysing) (rxn06874_c), EC 1.18.6.1
   N2 + 16 H2O + 16 ATP + 8 Reducedferredoxin ⇌ H2 + 16 ADP + 16 Phosphate + 2 NH3 + 6 H+ + 8 Oxidizedferredoxin  (cytosol)
   Genes: metf:CFE53_03355 or cew:EKH84_20865

4. ammonium-hydroxide:NADP+ oxidoreductase (rxn14028_c), EC 1.7.1.4
   3 NADH + 4 H+ + Nitrite → NH4OH + H2O + 3 NAD  (cytosol)
   Genes: cbar:PATL70BA_0652

5. Hydroxylamine Reductase (Nadh) (rxn27936_c), EC 1.7.1.10, 1.7.99.1
   Hydroxylamine + NADH + 2 H+ → H2O + NAD + NH3  (cytosol)
   Genes: bcx:BCA_3522

6. Cyanate Lyase (rxn33526_c), EC 4.2.1.104
   Cyanate + H+ + H2CO3 ⇌ CO2 + Carbamate  (cytosol)
   Genes: bcg:BCG9842_B0013

7. ATP:carbamate phosphotransferase (rxn01016_c), EC 2.7.2.2
   Carbamate + ATP ⇌ ADP + Carbamoylphosphate  (cytosol)
   Genes: bwd:CT694_20910 or bax:H9401_3837 or haxi:HAALTHF_04080n or bty:Btoyo_0907

Genes: amij:EQM06_11510, abut:Ami103574_14870, btf:YBT020_07480, llg:44548918_01433, amic:Ami3637_09295, bcf:bcf_07210, metf:CFE53_03355, cew:EKH84_20865, bcx:BCA_3522, cbar:PATL70BA_0652, bwd:CT694_20910, bax:H9401_3837, haxi:HAALTHF_04080n, bty:Btoyo_0907, bcg:BCG9842_B0013